L-tryptophan biosynthesis in Photorhabdus asymbiotica subsp. asymbiotica ATCC 43949

Class: Amino-acid biosynthesis. Proteins placed by automatic annotation (unreviewed entries).

Sub-pathway: L-tryptophan from chorismate
Step 1 of 5: anthranilate synthase (EC 4.1.3.27). Genes: trpE (PAU_02055, C7BJ79)
  chorismate + L-glutamine = anthranilate + pyruvate + L-glutamate + H(+) [RHEA:21732]
Step 2 of 5: anthranilate phosphoribosyltransferase (EC 2.4.2.18). Genes: trpD (PAU_02053, C7BJ77)
  N-(5-phospho-beta-D-ribosyl)anthranilate + diphosphate = 5-phospho-alpha-D-ribose 1-diphosphate + anthranilate [RHEA:11768]
Step 4 of 5: indole-3-glycerol-phosphate synthase (EC 4.1.1.48); phosphoribosylanthranilate isomerase (EC 5.3.1.24). Genes: trpC (PAU_02052, C7BJ76)
  1-(2-carboxyphenylamino)-1-deoxy-D-ribulose 5-phosphate + H(+) = (1S,2R)-1-C-(indol-3-yl)glycerol 3-phosphate + CO2 + H2O [RHEA:23476]
  N-(5-phospho-beta-D-ribosyl)anthranilate = 1-(2-carboxyphenylamino)-1-deoxy-D-ribulose 5-phosphate [RHEA:21540]
Step 5 of 5: tryptophan synthase (EC 4.2.1.20). Genes: trpA (PAU_02050, C7BJ74), trpB (PAU_02051, C7BJ75)
  (1S,2R)-1-C-(indol-3-yl)glycerol 3-phosphate + L-serine = D-glyceraldehyde 3-phosphate + L-tryptophan + H2O [RHEA:10532]
